Isopentenyl diphosphate biosynthesis via DXP pathway in Phytohabitans flavus

Class: Isoprenoid biosynthesis. Proteins placed by automatic annotation (unreviewed entries).

Sub-pathway: isopentenyl diphosphate from 1-deoxy-D-xylulose 5-phosphate
Step 2 of 6: 2-C-methyl-D-erythritol 4-phosphate cytidylyltransferase (EC 2.7.7.60). Genes: Pflav_067140 (A0A6F8Y2G5)
  2-C-methyl-D-erythritol 4-phosphate + CTP + H(+) = 4-CDP-2-C-methyl-D-erythritol + diphosphate [RHEA:13429]
Step 3 of 6: 4-(cytidine 5'-diphospho)-2-C-methyl-D-erythritol kinase (EC 2.7.1.148). Genes: ispE_1 (Pflav_013920, A0A6F8XMD5), ispE_2 (Pflav_064550, A0A6F8Y1T9)
  4-CDP-2-C-methyl-D-erythritol + ATP = 4-CDP-2-C-methyl-D-erythritol 2-phosphate + ADP + H(+) [RHEA:18437]
Step 4 of 6: 2-C-methyl-D-erythritol 2,4-cyclodiphosphate synthase (EC 4.6.1.12). Genes: ispF (Pflav_067130, A0A6F8Y2N9)
  4-CDP-2-C-methyl-D-erythritol 2-phosphate = 2-C-methyl-D-erythritol 2,4-cyclic diphosphate + CMP [RHEA:23864]
Step 5 of 6: (E)-4-hydroxy-3-methylbut-2-enyl-diphosphate synthase (flavodoxin) (EC 1.17.7.3). Genes: ispG1 (Pflav_014240, A0A6F8XMG2)
  (2E)-4-hydroxy-3-methylbut-2-enyl diphosphate + oxidized [flavodoxin] + H2O + 2 H(+) = 2-C-methyl-D-erythritol 2,4-cyclic diphosphate + reduced [flavodoxin] [RHEA:43604]
Step 6 of 6: 4-hydroxy-3-methylbut-2-enyl diphosphate reductase (EC 1.17.7.4). Genes: ispH (Pflav_063140, A0A6F8Y1C1)
  dimethylallyl diphosphate + 2 oxidized [2Fe-2S]-[ferredoxin] + H2O = (2E)-4-hydroxy-3-methylbut-2-enyl diphosphate + 2 reduced [2Fe-2S]-[ferredoxin] + 2 H(+) [RHEA:24825]
  isopentenyl diphosphate + 2 oxidized [2Fe-2S]-[ferredoxin] + H2O = (2E)-4-hydroxy-3-methylbut-2-enyl diphosphate + 2 reduced [2Fe-2S]-[ferredoxin] + 2 H(+) [RHEA:24488]
